Ascorbate and aldarate metabolism - Propioniciclava coleopterorum
KEGG pathway prv00053
Organism: Propioniciclava coleopterorum (Prokaryotes > Bacteria > Actinomycetota > Propioniciclava)
The steps and any description are KEGG's general ones. This genome's genes are matched to them by orthology.
Only part of this genome's gene assignments is listed here.
Class: Metabolism > Carbohydrate metabolism

Reactions
Ascorbate => L-Ascorbate 6-phosphate. Protein N(pi)-phospho-L-histidine + Ascorbate <=> Protein histidine + L-Ascorbate 6-phosphate (R07671, EC 2.7.1.194). Catalysed by ascorbate PTS system EIIA or EIIAB component: G7070_01955.
D-Glucarate <=> 5-Dehydro-4-deoxy-D-glucarate. D-Glucarate <=> 5-Dehydro-4-deoxy-D-glucarate + H2O (R02752, EC 4.2.1.40). Catalysed by glucarate dehydratase: gudD (G7070_00665).
D-Glucarate <=> 2-Dehydro-3-deoxy-D-glucarate. D-Glucarate <=> 2-Dehydro-3-deoxy-D-glucarate + H2O (R08056, EC 4.2.1.40). Catalysed by glucarate dehydratase: gudD.
